Organism: Gossypium hirsutum
Source: MapMan bin assignment (PLAZA 5.0)

Clade-A (52):
Gohir.1Z049484 Gohir.A02G037001 Gohir.A02G078700 Gohir.A03G001500 Gohir.A03G010400 Gohir.A03G169400 Gohir.A04G110940 Gohir.A04G111000 Gohir.A05G220300 Gohir.A06G032612 Gohir.A07G119700 Gohir.A07G145400 Gohir.A08G133400 Gohir.A08G157100 Gohir.A09G007050 Gohir.A09G106650 Gohir.A09G110250 Gohir.A09G194500 Gohir.A09G198500 Gohir.A09G198800 Gohir.A09G199926 Gohir.A09G224500 Gohir.A10G221900 Gohir.A11G060700 Gohir.A11G081400
Gohir.A11G251300 Gohir.A12G208700 Gohir.A12G222100 Gohir.D02G043601 Gohir.D02G085900 Gohir.D02G192600 Gohir.D03G159400 Gohir.D03G170800 Gohir.D04G151300 Gohir.D05G223100 Gohir.D06G032000 Gohir.D07G123900 Gohir.D07G151600 Gohir.D08G154600 Gohir.D08G177600 Gohir.D09G006200 Gohir.D09G103350 Gohir.D09G106550 Gohir.D09G188800 Gohir.D09G192980 Gohir.D09G226300 Gohir.D10G234200 Gohir.D11G064800 Gohir.D11G086000 Gohir.D11G261700
Gohir.D12G211300 Gohir.D12G224600

Clade-B (43):
Gohir.D03G158500, Gohir.A08G174800, Gohir.A12G228000, Gohir.A11G250900, Gohir.D08G155300, Gohir.A12G264100, Gohir.A11G299100, Gohir.D11G085500, Gohir.D12G264300, Gohir.A11G020700, Gohir.A12G208900, Gohir.D08G152100, Gohir.A03G011400, Gohir.D11G313900, Gohir.D07G043550, Gohir.A07G106966, Gohir.D09G138200, Gohir.D07G110900, Gohir.A08G182100, Gohir.D08G193400, Gohir.D01G129300, Gohir.A08G134300, Gohir.D08G177700, Gohir.A01G140100, Gohir.D11G020400,
Gohir.A04G066600, Gohir.D04G105100, Gohir.D01G087000, Gohir.A08G157200, Gohir.A01G101900, Gohir.D08G200700, Gohir.D13G174200, Gohir.D11G092300, Gohir.A08G130600, Gohir.D12G230500, Gohir.D11G261400, Gohir.D12G112700, Gohir.A11G088000, Gohir.A12G109600, Gohir.A11G081000, Gohir.A13G168800, Gohir.D12G211600, Gohir.A09G136300

MapMan bin: RNA biosynthesis > transcriptional regulation > AHL transcription factor superfamily
Identifier: 15.5.8
Parent bin: RNA biosynthesis > transcriptional regulation
Child terms with annotated genes: RNA biosynthesis > transcriptional regulation > AHL transcription factor superfamily > clade-A transcription factor (AHL) (52); RNA biosynthesis > transcriptional regulation > AHL transcription factor superfamily > clade-B transcription factor (AHL) (43)
